Arginine and proline metabolism in Pseudomonas aestusnigri VGXO14
Subsystem of EMBL GEMs Pseudomonas aestusnigri VGXO14, a genome-scale metabolic model of Pseudomonas aestusnigri VGXO14. It holds 39 reactions and 34 genes.
The model file names no subsystems; reactions are grouped by the subsystem or pathway that their identifiers have in BiGG, VMH, KEGG or MetaCyc, so a group may be only a fragment of its pathway.

- N2-Acetyl-L-ornithine + H2O => Acetate + Ornithine in the cytosol. Acetylornithine deacetylase (EC 3.5.1.16), encoded by WP_088274570.1.
- Carbamoyl phosphate + Ornithine <=> L-Citrulline + H+ + Phosphate in the cytosol. Ornithine carbamoyltransferase (EC 2.1.3.3), encoded by WP_088273790.1 or WP_088275607.1.
- L-Aspartate + ATP + L-Citrulline => AMP + N(omega)-(L-Arginino)succinate + H+ + Diphosphate in the cytosol. Argininosuccinate synthase (EC 6.3.4.5), encoded by QUD69_RS14500.
- N(omega)-(L-Arginino)succinate <=> L-Arginine + Fumarate in the cytosol. Argininosuccinate lyase (EC 4.3.2.1), encoded by WP_088276214.1.
- L-Arginine + H+ => Agmatine + CO2 in the cytosol. Arginine decarboxylase (EC 4.1.1.19), encoded by WP_088273589.1 or WP_088274106.1.
- Agmatine + H2O => Putrescine + Urea in the cytosol. Agmatinase (EC 3.5.3.11), no gene assigned.
- S-Adenosylmethioninamine + Putrescine => 5-Methylthioadenosine + H+ + Spermidine in the cytosol. Spermidine synthase (EC 2.5.1.16), encoded by WP_088276572.1.
- 5-Methylthioadenosine + H2O => 5-Methylthio-D-ribose + Adenine in the cytosol. Methylthioadenosine nucleosidase (EC 3.2.2.9), encoded by WP_088276350.1.
- 5-Methylthioadenosine + Phosphate => Adenine + 5-Methylthio-5-deoxy-D-ribose 1-phosphate in the cytosol. 5  methylthioadenosine phosphorylase (EC 2.4.2.28), encoded by WP_088276619.1.
- 5-Methylthio-5-deoxy-D-ribose 1-phosphate <=> 5-Methylthio-5-deoxy-D-ribulose 1-phosphate in the cytosol. 5-methylthioribose-1-phosphate isomerase (EC 5.3.1.23), encoded by WP_088273766.1.
- 5-Methylthio-5-deoxy-D-ribulose 1-phosphate => H2O + 2,3-diketo-5-methylthio-1-phosphopentane in the cytosol. 5-Methylthio-5-deoxy-D-ribulose 1-phosphate dehydratase (EC 4.2.1.109), no gene assigned.
- 3 H2O + 2 NAD+ + 2,3-diketo-5-methylthio-1-phosphopentane => Formate + 4 H+ + 2 NADH + Phosphate + 2-keto-4-methylthiobutyrate in the cytosol. 2,3-diketo-5-methylthio-1-phosphopentane degradation reaction, no gene assigned.
- L-Glutamate + 2-keto-4-methylthiobutyrate => 2-Oxoglutarate + L-Methionine in the cytosol. 2-keto-4-methylthiobutyrate transamination (EC 2.6.1.5, 2.6.1.57), encoded by WP_088275077.1.
- 4-Aminobutanoate + 2-Oxoglutarate => L-Glutamate + Succinic semialdehyde in the cytosol. 4-aminobutyrate transaminase (EC 2.6.1.19), encoded by WP_088273312.1 or WP_088275690.1 or WP_088276254.1.
- Acetyl-CoA + L-Glutamate => N-Acetyl-L-glutamate + CoA + H+ in the cytosol. N-acetylglutamate synthase (EC 2.3.1.1), encoded by WP_088274568.1 or WP_088274845.1.
- N-Acetyl-L-glutamate + ATP => N-Acetyl-L-glutamyl 5-phosphate + ADP in the cytosol. Acetylglutamate kinase (EC 2.7.2.8), encoded by WP_088275758.1.
- N-Acetyl-L-glutamate 5-semialdehyde + NADP+ + Phosphate <=> N-Acetyl-L-glutamyl 5-phosphate + H+ + NADPH in the cytosol. N-acetyl-g-glutamyl-phosphate reductase (EC 1.2.1.38), encoded by WP_088277489.1.
- N2-Acetyl-L-ornithine + 2-Oxoglutarate <=> N-Acetyl-L-glutamate 5-semialdehyde + L-Glutamate in the cytosol. Acetylornithine transaminase (EC 2.6.1.11), encoded by WP_088276735.1.
- ATP + L-Glutamate => ADP + L-Glutamate 5-phosphate in the cytosol. Glutamate 5-kinase (EC 2.7.2.11), encoded by proB.
- L-Glutamate 5-phosphate + H+ + NADPH => L-Glutamate 5-semialdehyde + NADP+ + Phosphate in the cytosol. Glutamate-5-semialdehyde dehydrogenase (EC 1.2.1.41), encoded by WP_088273915.1.
- L-Glutamate 5-semialdehyde => 1-Pyrroline-5-carboxylate + H+ + H2O in the cytosol. L-glutamate 5-semialdehyde dehydratase (spontaneous), spontaneous (no gene).
- 1-Pyrroline-5-carboxylate + 2 H2O + NAD+ => L-Glutamate + H+ + NADH in the cytosol. 1-pyrroline-5-carboxylate dehydrogenase (EC 1.5.1.12), encoded by WP_088275136.1.
- 1-Pyrroline-5-carboxylate + 2 H+ + NADPH => NADP+ + L-Proline in the cytosol. Pyrroline-5-carboxylate reductase (EC 1.5.1.2), encoded by WP_088276148.1.
- FAD + L-Proline => 1-Pyrroline-5-carboxylate + FADH2 + H+ in the cytosol. Proline dehydrogenase (EC 1.5.99.8), encoded by WP_088275136.1.
- H2O + NAD+ + Succinic semialdehyde => 2 H+ + NADH + Succinate in the cytosol. Succinate-semialdehyde dehydrogenase (NAD) (EC 1.2.1.24), encoded by WP_088276255.1.
- H2O + NADP+ + Succinic semialdehyde => 2 H+ + NADPH + Succinate in the cytosol. Succinate-semialdehyde dehydrogenase (NADP) (EC 1.2.1.79), encoded by WP_088274130.1 or WP_088276255.1.
- 2-Oxoglutarate + N2-Succinyl-L-ornithine => L-Glutamate + N2-Succinyl-L-glutamate 5-semialdehyde in the cytosol. Succinylornithine transaminase (EC 2.6.1.81), encoded by WP_088276735.1.
- H2O + NAD+ + N2-Succinyl-L-glutamate 5-semialdehyde => 2 H+ + NADH + N2-Succinyl-L-glutamate in the cytosol. Succinylglutamic semialdehyde dehydrogenase (EC 1.2.1.71), no gene assigned.
- H2O + N2-Succinyl-L-glutamate => L-Glutamate + Succinate in the cytosol. Succinylglutamate desuccinylase (EC 3.5.1.96), no gene assigned.
- L-Arginine + Pyruvate <=> L-Alanine + 2-Oxoarginine in the cytosol. L Arginine pyruvate transaminase (EC 2.6.1.84), no gene assigned.
- H+ + 2-Oxoarginine => CO2 + 4-Guanidinobutanal in the cytosol. Oxoarginine decarboxylase (EC 4.1.1.75), no gene assigned.
- H2O + NAD+ + 4-Guanidinobutanal => 2 H+ + NADH + 4 Guanidinobutanoate in the cytosol. 4 Guanidinobutanoate (EC 1.2.1.54), encoded by WP_088276260.1.
- H2O + 4 Guanidinobutanoate => 4-Aminobutanoate + Urea in the cytosol. 4-Guanidinobutanoate amidinohydrolase (EC 3.5.3.7), no gene assigned.
- L-Arginine + Succinyl-CoA => CoA + H+ + N2-Succinyl-L-arginine in the cytosol. Arginine succinyltransferase (EC 2.3.1.109), encoded by astA and WP_088276733.1.
- 2 H+ + 2 H2O + N2-Succinyl-L-arginine => CO2 + 2 Ammonium + N2-Succinyl-L-ornithine in the cytosol. Succinylarginine dihydrolase (EC 3.5.3.23), no gene assigned.
- H+ + Ornithine => CO2 + Putrescine in the cytosol. Ornithine Decarboxylase (EC 4.1.1.17), encoded by QUD69_RS01925.
- S-Adenosyl-L-methionine + H+ => S-Adenosylmethioninamine + CO2 in the cytosol. Adenosylmethionine decarboxylase (EC 4.1.1.50), no gene assigned.
- H2O + L-Prolinylglycine => Glycine + L-Proline in the cytosol. Aminopeptidase (pro-gly), encoded by WP_088273199.1 or WP_088274054.1.
- 2 ATP + L-Glutamine + H2O + Bicarbonate => 2 ADP + Carbamoyl phosphate + L-Glutamate + 2 H+ + Phosphate in the cytosol. Carbamoyl-phosphate synthase (glutamine-hydrolysing) (EC 6.3.5.5), encoded by WP_088276372.1 and WP_088276374.1.

Genes: WP_088273312.1, WP_088275690.1, WP_088276254.1, WP_088275758.1, WP_088274568.1, WP_088274845.1, WP_088274570.1, WP_088276735.1, WP_088277489.1, WP_088273199.1, WP_088274054.1, WP_088273589.1, WP_088274106.1, WP_088276214.1, QUD69_RS14500, astA, WP_088276733.1, WP_088276372.1, WP_088276374.1, WP_088273915.1, WP_088276260.1, proB, WP_088276350.1, WP_088276619.1, WP_088273766.1, WP_088273790.1, WP_088275607.1, QUD69_RS01925, WP_088275136.1, WP_088276148.1, WP_088276572.1, WP_088276255.1, WP_088274130.1, WP_088275077.1